Organism: Candidatus Thiothrix singaporensis. Proteins placed by automatic annotation (unreviewed entries).

Sub-pathway: pyridoxine 5'-phosphate from D-erythrose 4-phosphate
Step 2 of 5: 4-phosphoerythronate dehydrogenase (EC 1.1.1.290). Genes: pdxB (HZT40_11035, A0A7L6ASE7)
  4-phospho-D-erythronate + NAD(+) = (R)-3-hydroxy-2-oxo-4-phosphooxybutanoate + NADH + H(+) [RHEA:18829]
Step 3 of 5: phosphoserine transaminase (EC 2.6.1.52). Genes: serC (HZT40_06670, A0A7L6AY18)
  4-(phosphooxy)-L-threonine + 2-oxoglutarate = (R)-3-hydroxy-2-oxo-4-phosphooxybutanoate + L-glutamate [RHEA:16573]
  O-phospho-L-serine + 2-oxoglutarate = 3-phosphooxypyruvate + L-glutamate [RHEA:14329]
Step 4 of 5: 4-hydroxythreonine-4-phosphate dehydrogenase (EC 1.1.1.262). Genes: pdxA (HZT40_05340, A0A7L6APY9)
  4-(phosphooxy)-L-threonine + NAD(+) = 3-amino-2-oxopropyl phosphate + CO2 + NADH [RHEA:32275]
Step 5 of 5: pyridoxine 5'-phosphate synthase (EC 2.6.99.2). Genes: pdxJ (HZT40_06035, A0A7L6AQ43)
  3-amino-2-oxopropyl phosphate + 1-deoxy-D-xylulose 5-phosphate = pyridoxine 5'-phosphate + phosphate + 2 H2O + H(+) [RHEA:15265]

Pathway: pyridoxine 5'-phosphate biosynthesis (cofactor biosynthesis) in Candidatus Thiothrix singaporensis.
